Alpha-ribazole biosynthesis in Actinoplanes digitatis

Class: Nucleoside biosynthesis. Proteins placed by automatic annotation (unreviewed entries).

Sub-pathway: alpha-ribazole from 5,6-dimethylbenzimidazole
Step 1 of 2: nicotinate-nucleotide--dimethylbenzimidazole phosphoribosyltransferase (EC 2.4.2.21). Genes: cobT (BJ971_006568, A0A7W7MTP7)
  5,6-dimethylbenzimidazole + nicotinate beta-D-ribonucleotide = alpha-ribazole 5'-phosphate + nicotinate + H(+) [RHEA:11196]
